Path2Models BMID000000142770: genome-scale metabolic model of Francisella cf. novicida (strain Fx1)
Generated automatically from KEGG and MetaCyc with the SuBliMinaL Toolbox for the Path2Models project (PMID 24180668). The file also holds 759 placeholder transport steps without genes, one for each metabolite, which are not listed.

The model has 756 reactions, 1460 metabolites and 407 genes. Metabolites by compartment: intracellular 714, extracellular 713, biomass 33.
The model assigns no subsystems; reactions are grouped by the KEGG pathway of their KEGG reaction, so a group may be only a fragment of its pathway. Arrows are two-way because the pipeline did not curate directions.

Subsystems (reactions, genes):
- Purine metabolism: 75, 47
- Pyrimidine metabolism: 64, 39
- Fatty acid biosynthesis: 44, 14
- Glycolysis / Gluconeogenesis: 38, 28
- Pyruvate metabolism: 33, 32
- Amino sugar and nucleotide sugar metabolism: 30, 27
- Phenylalanine, tyrosine and tryptophan biosynthesis: 29, 22
- Citrate cycle (TCA cycle): 25, 20
- Methane metabolism: 24, 21
- Glycine, serine and threonine metabolism: 23, 23
- Carbon fixation pathways in prokaryotes: 23, 33
- Alanine, aspartate and glutamate metabolism: 23, 24
- Valine, leucine and isoleucine biosynthesis: 23, 9
- Aminoacyl-tRNA biosynthesis: 23, 26
- One carbon pool by folate: 21, 11
- Arginine and proline metabolism: 21, 11
- Folate biosynthesis: 19, 6
- Carbon fixation in photosynthetic organisms: 18, 15
- Ubiquinone and other terpenoid-quinone biosynthesis: 18, 10
- Glycerophospholipid metabolism: 18, 16
- Pantothenate and CoA biosynthesis: 18, 15
- Pentose phosphate pathway: 17, 13
- Nicotinate and nicotinamide metabolism: 16, 10
- Biotin metabolism: 16, 11
- Starch and sucrose metabolism: 15, 17
- Reactions with no subsystem: 14, 22
- Cysteine and methionine metabolism: 14, 11
- Terpenoid backbone biosynthesis: 14, 10
- Glyoxylate and dicarboxylate metabolism: 13, 14
- Peptidoglycan biosynthesis: 13, 9
- Porphyrin and chlorophyll metabolism: 13, 12
- Galactose metabolism: 12, 14
- Lysine biosynthesis: 12, 12
- Lipopolysaccharide biosynthesis: 12, 13
- Fructose and mannose metabolism: 10, 6
- Valine, leucine and isoleucine degradation: 10, 6
- Butanoate metabolism: 10, 13
- Glutathione metabolism: 10, 9
- Fatty acid degradation: 9, 4
- Riboflavin metabolism: 9, 5
- Vitamin B6 metabolism: 9, 6
- Propanoate metabolism: 8, 10
- Biosynthesis of unsaturated fatty acids: 8, 8
- Fatty acid elongation: 7, 3
- D-Glutamine and D-glutamate metabolism: 7, 9
- Inositol phosphate metabolism: 6, 4
- Pentose and glucuronate interconversions: 6, 5
- Tyrosine metabolism: 6, 5
- Nitrogen metabolism: 6, 8
- Taurine and hypotaurine metabolism: 6, 8
- Selenocompound metabolism: 6, 5
- Lipoic acid metabolism: 6, 3
- Sulfur metabolism: 5, 3
- Cyanoamino acid metabolism: 5, 8
- Glycerolipid metabolism: 5, 6
- C5-Branched dibasic acid metabolism: 5, 7
- Phenylalanine metabolism: 5, 4
- Streptomycin biosynthesis: 5, 8
- Thiamine metabolism: 5, 4
- Tryptophan metabolism: 4, 4
- Lysine degradation: 3, 3
- Glucosinolate biosynthesis: 3, 1
- Arachidonic acid metabolism: 3, 2
- Nitrotoluene degradation: 3, 1
- Phenylpropanoid biosynthesis: 3, 1
- Synthesis and degradation of ketone bodies: 2, 2
- Novobiocin biosynthesis: 2, 4
- Isoquinoline alkaloid biosynthesis: 2, 3
- Tropane, piperidine and pyridine alkaloid biosynthesis: 2, 3
- beta-Alanine metabolism: 2, 3
- D-Alanine metabolism: 2, 3
- Polyketide sugar unit biosynthesis: 2, 2
- Chloroalkane and chloroalkene degradation: 2, 1
- Naphthalene degradation: 2, 1
- Primary bile acid biosynthesis: 2, 3
- Ether lipid metabolism: 2, 1
- Retinol metabolism: 2, 1
- Benzoxazinoid biosynthesis: 1, 1
- Butirosin and neomycin biosynthesis: 1, 4
- Biosynthesis of vancomycin group antibiotics: 1, 1
- Ascorbate and aldarate metabolism: 1, 1
- Tetracycline biosynthesis: 1, 4
- Aflatoxin biosynthesis: 1, 4
- Histidine metabolism: 1, 1
- Benzoate degradation: 1, 1
- Penicillin and cephalosporin biosynthesis: 1, 1
- Zeatin biosynthesis: 1, 1
- Biosynthesis of ansamycins: 1, 1
- Phosphonate and phosphinate metabolism: 1, 1
- Toluene degradation: 1, 1

Biomass reaction BIOMASS_REACTION: glycine + L-tyrosine zwitterion + L-aspartate(1-) + L-lysinium(1+) + L-threonine zwitterion + L-isoleucine zwitterion + L-leucine zwitterion + L-valine zwitterion + L-argininium(1+) + L-asparagine zwitterion + glutamate(1-) + L-glutamine zwitterion + L-proline + L-histidine zwitterion + L-alanine zwitterion + L-serine + L-cysteine zwitterion + L-methionine zwitterion + L-phenylalanine + L-tryptophan zwitterion + AMP + GMP(3-) + CMP + UMP(2-) + dAMP + dGMP(2-) + dCMP(2-) + dTMP + glycogen + ATP => ADP + phosphate + biomass